# Gastric acid secretion - Phocoena phocoena (harbor porpoise)
KEGG pathway pphc04971
Organism: Phocoena phocoena (harbor porpoise) (Eukaryotes > Animals > Mammals > Artiodactyla)
Projected from a reference pathway through KEGG orthologs, so not all of it need apply to this organism.
Only part of this genome's gene assignments is listed here.
Class: Organismal Systems > Digestive system

Interactions and regulation (reference wiring, genes placed by orthology):
- Key: -> activation, -| inhibition, => induced expression, =| repressed expression, --- binding, -+- dissociation, ..> indirect effect, -/- lost interaction, ... state change.
- Acetylcholine -> CHRM3
- CHRM3 -> GNAQ
- GNAQ -> PLCB2 group (PLCB2, PLCB3, PLCB1, PLCB4)
- PLCB2 group -> D-myo-Inositol 1,4,5-trisphosphate
- D-myo-Inositol 1,4,5-trisphosphate -> ITPR1/ITPR2
- Diacylglycerol -> PLCB2 group; PRKCA/PRKCB/PRKCG
- PRKCA/PRKCB/PRKCG -> EZR (phosphorylation)
- EZR --- ACTB/ACTG1
- GAST -> CCKBR
- CCKBR -> GNAQ
- Calcium cation -> CALM1 group (CALM1, CALML4, CALM2, CALM3, 136118552 [CALM], 136119304 [CALM], 136129271 [CALM])
- CALM1 group -> CAMK2A group (CAMK2A, CAMK2D, CAMK2B, CAMK2G); MYLK group (MYLK, MYLK4, MYLK2, MYLK3)
- SST -> SSTR2
- SSTR2 -> GNAI3/GNAI1/GNAI2
- GNAI3/GNAI1/GNAI2 -| ADCY1 group (ADCY1, ADCY2, ADCY3, ADCY4, ADCY5, ADCY6, ADCY7, ADCY8, ADCY9)
- ADCY1 group -> 3',5'-Cyclic AMP
- 3',5'-Cyclic AMP -> PRKACA/PRKACB
- 3',5'-Cyclic AMP -> KCNE2/KCNQ1; KCNJ1/KCNJ2/KCNJ10 (indirect effect)
- PRKACA/PRKACB -> EZR (phosphorylation)
- Histamine -> HRH2
- HRH2 -> GNAS/136134397 [GNAS]
- GNAS/136134397 [GNAS] -> ADCY1 group

Genes:
- MYLK (136122179): myosin-light-chain kinase [K00907; EC 2.7.11.18]
- MYLK4 (136129716): myosin-light-chain kinase [K00907; EC 2.7.11.18]
- MYLK2 (136134955): myosin-light-chain kinase [K00907; EC 2.7.11.18]
- MYLK3 (136140661): myosin-light-chain kinase [K00907; EC 2.7.11.18]
- ATP1A2 (136120407): sodium/potassium-transporting ATPase subunit alpha [K01539; EC 7.2.2.13]
- 136121093: sodium/potassium-transporting ATPase subunit alpha [K01539; EC 7.2.2.13]
- ATP1A1 (136134762): sodium/potassium-transporting ATPase subunit alpha [K01539; EC 7.2.2.13]
- ATP1A3 (136140434): sodium/potassium-transporting ATPase subunit alpha [K01539; EC 7.2.2.13]
- ATP1B3 (136122391): sodium/potassium-transporting ATPase subunit beta [K01540]
- ATP1B2 (136138239): sodium/potassium-transporting ATPase subunit beta [K01540]
- ATP1B1 (136139036): sodium/potassium-transporting ATPase subunit beta [K01540]
- ATP1B4 (136142533): sodium/potassium-transporting ATPase subunit beta [K01540]
- ATP4A (136141203): H+/K+-exchanging ATPase subunit alpha [K01542; EC 7.2.2.19]
- ATP4B (136137753): H+/K+-exchanging ATPase subunit beta [K01543; EC 7.2.2.19]
- CALM1 (136117914): calmodulin [K02183]
- 136118552: calmodulin [K02183]
- CALML4 (136118664): calmodulin [K02183]
- 136119304: calmodulin [K02183]
- 136129271: calmodulin [K02183]
- CALM2 (136133470): calmodulin [K02183]
- CALM3 (136140392): calmodulin [K02183]
- PRKCA (136138678): classical protein kinase C alpha type [K02677; EC 2.7.11.13]
- CHRM3 (136136156): muscarinic acetylcholine receptor M3 [K04131]
- HRH2 (136121477): histamine receptor H2 [K04150]
- CCKBR (136126843): cholecystokinin B receptor [K04195]
- SSTR2 (136138413): somatostatin receptor 2 [K04218]
- PRKACA (136120671): protein kinase A [K04345; EC 2.7.11.11]
- PRKACB (136126694): protein kinase A [K04345; EC 2.7.11.11]
- CAMK2A (136121299): calcium/calmodulin-dependent protein kinase (CaM kinase) II [K04515; EC 2.7.11.17]
- CAMK2D (136123608): calcium/calmodulin-dependent protein kinase (CaM kinase) II [K04515; EC 2.7.11.17]
- CAMK2B (136128256): calcium/calmodulin-dependent protein kinase (CaM kinase) II [K04515; EC 2.7.11.17]
- CAMK2G (136136284): calcium/calmodulin-dependent protein kinase (CaM kinase) II [K04515; EC 2.7.11.17]
- GNAI3 (136123316): guanine nucleotide-binding protein G(i) subunit alpha [K04630]
- GNAI1 (136128094): guanine nucleotide-binding protein G(i) subunit alpha [K04630]
- GNAI2 (136129120): guanine nucleotide-binding protein G(i) subunit alpha [K04630]
- GNAS (136134396): guanine nucleotide-binding protein G(s) subunit alpha [K04632]
- 136134397: guanine nucleotide-binding protein G(s) subunit alpha [K04632]
- GNAQ (136124484): guanine nucleotide-binding protein G(q) subunit alpha [K04634]
- KCNE2 (136122782): potassium voltage-gated channel Isk-related subfamily E member 2 [K04896]
- KCNK2 (136122590): potassium channel subfamily K member 2 [K04913]
- KCNK10 (136118279): potassium channel subfamily K member 10 [K04920]
- KCNQ1 (136126521): potassium voltage-gated channel KQT-like subfamily member 1 [K04926]
- ITPR1 (136130051): inositol 1,4,5-triphosphate receptor type 1 [K04958]
- ITPR2 (136130544): inositol 1,4,5-triphosphate receptor type 2 [K04959]
- KCNJ1 (136127293): potassium inwardly-rectifying channel subfamily J member 1 [K04995]
- KCNJ2 (136138194): potassium inwardly-rectifying channel subfamily J member 2 [K04996]
- KCNJ10 (136132743): potassium inwardly-rectifying channel subfamily J member 10 [K05003]
- CFTR (136128221): cystic fibrosis transmembrane conductance regulator [K05031; EC 5.6.1.6]
- SST (136122523): (RefSeq) somatostatin [K05237]
- ACTB (136134336): actin beta/gamma 1 [K05692]
- ACTG1 (136138031): actin beta/gamma 1 [K05692]
- SLC9A1 (136119870): solute carrier family 9 (sodium/hydrogen exchanger), member 1 [K05742]
- PLCB2 (136119099): phosphatidylinositol phospholipase C, beta [K05858; EC 3.1.4.11]
- PLCB3 (136127414): phosphatidylinositol phospholipase C, beta [K05858; EC 3.1.4.11]
- PLCB1 (136134846): phosphatidylinositol phospholipase C, beta [K05858; EC 3.1.4.11]
- PLCB4 (136135183): phosphatidylinositol phospholipase C, beta [K05858; EC 3.1.4.11]
- EZR (136132136): ezrin [K08007]
- ADCY1 (136128092): adenylate cyclase 1 [K08041; EC 4.6.1.1]
- ADCY2 (136121362): adenylate cyclase 2 [K08042; EC 4.6.1.1]
- ADCY3 (136133971): adenylate cyclase 3 [K08043; EC 4.6.1.1]
- ADCY4 (136119154): adenylate cyclase 4 [K08044; EC 4.6.1.1]
- ADCY5 (136122921): adenylate cyclase 5 [K08045; EC 4.6.1.1]
- ADCY6 (136131503): adenylate cyclase 6 [K08046; EC 4.6.1.1]
- ADCY7 (136140403): adenylate cyclase 7 [K08047; EC 4.6.1.1]
- ADCY8 (136137279): adenylate cyclase 8 [K08048; EC 4.6.1.1]
- ADCY9 (136134798): adenylate cyclase 9 [K08049; EC 4.6.1.1]
- GAST (136138894): (RefSeq) gastrin [K13768]
- SLC4A2 (136128051): solute carrier family 4 (anion exchanger), member 2 [K13855]
- SLC9A4 (136134122): solute carrier family 9 (sodium/hydrogen exchanger), member 4 [K13961]
- SLC26A7 (136136963): solute carrier family 26 (anion exchange transporter), member 7 [K13962]
- CA2 (136136807): carbonic anhydrase 2 [K18245; EC 4.2.1.1]
- PRKCB (136134693): classical protein kinase C beta type [K19662; EC 2.7.11.13]
- PRKCG (136141461): classical protein kinase C gamma type [K19663; EC 2.7.11.13]
